Asparagine biosynthesis in Paucibacter KCTC 42545

Genome GCF_001477625.1 (Betaproteobacteria); 1 of 2 orthologous groups present.

- AsnB, Asparagine synthetase B (glutamine-hydrolyzing) (COG0367; EC 6.3.5.4): AT984_RS08790 (WP_231741598.1, 499 aa), AT984_RS08815 (WP_058719783.1, 649 aa)
  L-aspartate + L-glutamine + ATP + H2O = L-asparagine + L-glutamate + AMP + diphosphate + H(+)
Not found in this genome: AsnA (COG2502)
